Streptomycin biosynthesis - Rhizobium leguminosarum bv. trifolii CB782
KEGG pathway rlu00521
Organism: Rhizobium leguminosarum bv. trifolii CB782 (Prokaryotes > Bacteria > Alphaproteobacteria > Rhizobium)
The steps and any description are KEGG's general ones. This genome's genes are matched to them by orthology.
Class: Metabolism > Biosynthesis of other secondary metabolites

[dTDP-L-Rha biosynthesis, Glc-1P => dTDP-L-Rha (module M00793, complete in this genome)]
(1) D-Glucose 1-phosphate => dTDP-glucose. dTTP + D-Glucose 1-phosphate <=> Diphosphate + dTDP-glucose (R02328, EC 2.7.7.24). Catalysed by glucose-1-phosphate thymidylyltransferase: RLEG12_16950.
(2) dTDP-glucose => dTDP-4-oxo-6-deoxy-D-glucose. dTDP-glucose <=> dTDP-4-oxo-6-deoxy-D-glucose + H2O (R06513, EC 4.2.1.46). Catalysed by dTDP-glucose 4,6-dehydratase: RLEG12_16960.
(3) dTDP-4-oxo-6-deoxy-D-glucose <=> dTDP-4-dehydro-beta-L-rhamnose (R06514, EC 5.1.3.13). Catalysed by dTDP-4-dehydrorhamnose 3,5-epimerase: RLEG12_16965, RLEG12_32505.
(4) dTDP-4-dehydro-beta-L-rhamnose => dTDP-L-rhamnose. dTDP-L-rhamnose + NADP+ <=> dTDP-4-dehydro-beta-L-rhamnose + NADPH + H+ (R02777, EC 1.1.1.133). Catalysed by dTDP-4-dehydrorhamnose reductase: RLEG12_13425, RLEG12_16955.

[Further reactions]
* D-Glucose 1-phosphate <=> D-Glucose 6-phosphate (R08639, EC 5.4.2.2). Catalysed by phosphoglucomutase: RLEG12_28175.
* 1D-myo-Inositol 3-phosphate => myo-Inositol. 1D-myo-Inositol 3-phosphate + H2O <=> myo-Inositol + Orthophosphate (R01187, EC 3.1.3.25). Catalysed by myo-inositol-1(or 4)-monophosphatase: RLEG12_06580, RLEG12_06690, RLEG12_10120, RLEG12_13805, RLEG12_27780.
* myo-Inositol => 2,4,6/3,5-Pentahydroxycyclohexanone. myo-Inositol + NAD+ <=> 2,4,6/3,5-Pentahydroxycyclohexanone + NADH + H+ (R01183, EC 1.1.1.18). Catalysed by myo-inositol 2-dehydrogenase / D-chiro-inositol 1-dehydrogenase: RLEG12_25805.
* D-Glucose => D-Glucose 6-phosphate. ATP + D-Glucose <=> ADP + D-Glucose 6-phosphate (R00299, EC 2.7.1.2). Catalysed by glucokinase: RLEG12_32195; glucokinase: RLEG12_04705.

[Modules complete in this genome]
* dTDP-L-Rha biosynthesis, Glc-1P => dTDP-L-Rha (M00793)
